EMBL GEMs Oribacterium parvum ACB1: Purine and Pyrimidine Biosynthesis
Organism: Oribacterium parvum ACB1
21 reactions and 22 genes.
The model file names no subsystems; reactions are grouped by the subsystem or pathway that their identifiers have in BiGG, VMH, KEGG or MetaCyc, so a group may be only a fragment of its pathway.

1. Adenylosuccinate synthase, EC 6.3.4.4
   L-Aspartate + GTP + IMP → N6-(1,2-Dicarboxyethyl)-AMP + GDP + 2 H+ + Phosphate  (cytosol)
   Genes: HMPREF9625_RS09145 [WP_009534408_1] or HMPREF9625_RS09325 [WP_009534446_1]

2. Adenylsuccinate lyase, EC 4.3.2.2
   N6-(1,2-Dicarboxyethyl)-AMP ⇌ AMP + Fumarate  (cytosol)
   Genes: purB [WP_009534448_1]

3. Adenylosuccinate lyase, EC 4.3.2.2
   (S)-2-[5-Amino-1-(5-phospho-D-ribosyl)imidazole-4-carboxamido]succinate ⇌ 5-Amino-1-(5-Phospho-D-ribosyl)imidazole-4-carboxamide + Fumarate  (cytosol)
   Genes: purB [WP_009534448_1]

4. Phosphoribosylaminoimidazolecarboxamide formyltransferase, EC 2.1.2.3
   10-Formyltetrahydrofolate + 5-Amino-1-(5-Phospho-D-ribosyl)imidazole-4-carboxamide ⇌ 5-Formamido-1-(5-phospho-D-ribosyl)imidazole-4-carboxamide + 5,6,7,8-Tetrahydrofolate  (cytosol)
   Genes: purH [WP_009535683_1]

5. IMP cyclohydrolase, EC 3.5.4.10
   H2O + IMP ⇌ 5-Formamido-1-(5-phospho-D-ribosyl)imidazole-4-carboxamide  (cytosol)
   Genes: purH [WP_009535683_1]

6. Phosphoribosylglycinamide formyltransferase, EC 2.1.2.2
   10-Formyltetrahydrofolate + N1-(5-Phospho-D-ribosyl)glycinamide ⇌ N2-Formyl-N1-(5-phospho-D-ribosyl)glycinamide + H+ + 5,6,7,8-Tetrahydrofolate  (cytosol)
   Genes: purN [WP_009535684_1]

7. Phosphoribosylformylglycinamidine synthase, EC 6.3.5.3
   ATP + N2-Formyl-N1-(5-phospho-D-ribosyl)glycinamide + L-Glutamine + H2O → ADP + 2-(Formamido)-N1-(5-phospho-D-ribosyl)acetamidine + L-Glutamate + H+ + Phosphate  (cytosol)
   Genes: HMPREF9625_RS03800 [WP_009535685_1]

8. Phosphoribosylaminoimidazole synthase, EC 6.3.3.1
   ATP + 2-(Formamido)-N1-(5-phospho-D-ribosyl)acetamidine → ADP + 5-amino-1-(5-phospho-D-ribosyl)imidazole + 2 H+ + Phosphate  (cytosol)
   Genes: purM [WP_009535686_1]

9. Phosphoribosylaminoimidazole carboxylase, EC 6.3.4.18
   5-amino-1-(5-phospho-D-ribosyl)imidazole + ATP + Bicarbonate → 5-phosphoribosyl-5-carboxyaminoimidazole + ADP + H+ + Phosphate  (cytosol)

10. Phosphoribosylaminoimidazole carboxylase (mutase rxn), EC 5.4.99.18
   5-amino-1-(5-phospho-D-ribosyl)imidazole-4-carboxylate ⇌ 5-phosphoribosyl-5-carboxyaminoimidazole  (cytosol)
   Genes: purE [WP_009535688_1]

11. Aspartate carbamoyltransferase, EC 2.1.3.2
   L-Aspartate + Carbamoyl phosphate → N-Carbamoyl-L-aspartate + H+ + Phosphate  (cytosol)
   Genes: HMPREF9625_RS03080 [WP_009535542_1] and pyrB [WP_009535543_1]

12. Dihydroorotase, EC 3.5.2.3
   (S)-Dihydroorotate + H2O ⇌ N-Carbamoyl-L-aspartate + H+  (cytosol)
   Genes: HMPREF9625_RS03110 [WP_009535548_1]

13. Dihydoorotic acid dehydrogenase  irreversible, EC 1.3.99.11
   (S)-Dihydroorotate + O2 → Hydrogen peroxide + Orotate  (cytosol)
   Genes: HMPREF9625_RS03100 [WP_009535546_1] and HMPREF9625_RS03105 [WP_009535547_1]

14. Orotate phosphoribosyltransferase, EC 2.4.2.10
   Orotidine 5'-phosphate + Diphosphate ⇌ Orotate + 5-Phospho-alpha-D-ribose 1-diphosphate  (cytosol)
   Genes: pyrE [WP_009535544_1]

15. Glutamine phosphoribosyldiphosphate amidotransferase, EC 2.4.2.14
   L-Glutamine + H2O + 5-Phospho-alpha-D-ribose 1-diphosphate → L-Glutamate + Diphosphate + 5-Phospho-beta-D-ribosylamine  (cytosol)
   Genes: purF [WP_009535687_1]

16. Phosphoribosylglycinamide synthase, EC 6.3.4.13
   ATP + Glycine + 5-Phospho-beta-D-ribosylamine ⇌ ADP + N1-(5-Phospho-D-ribosyl)glycinamide + H+ + Phosphate  (cytosol)
   Genes: purD [WP_009535682_1]

17. IMP dehydrogenase, EC 1.1.1.205
   H2O + IMP + NAD+ → H+ + NADH + Xanthosine 5'-phosphate  (cytosol)
   Genes: HMPREF9625_RS06715 [WP_009533944_1] or guaB [WP_009535681_1]

18. GMP synthase, EC 6.3.5.2
   ATP + L-Glutamine + H2O + Xanthosine 5'-phosphate → AMP + L-Glutamate + GMP + 2 H+ + Diphosphate  (cytosol)
   Genes: guaA [WP_009534435_1]

19. Guanylate kinase  GMPdATP, EC 2.7.4.8
   DATP + GMP ⇌ DADP + GDP  (cytosol)
   Genes: gmk [WP_009534516_1]

20. Orotidine-5'-phosphate decarboxylase, EC 4.1.1.23
   H+ + Orotidine 5'-phosphate → CO2 + UMP  (cytosol)
   Genes: pyrF [WP_009535545_1]

21. Phosphoribosylaminoimidazolesuccinocarboxamide synthase, EC 6.3.2.6
   5-amino-1-(5-phospho-D-ribosyl)imidazole-4-carboxylate + L-Aspartate + ATP → (S)-2-[5-Amino-1-(5-phospho-D-ribosyl)imidazole-4-carboxamido]succinate + ADP + H+ + Phosphate  (cytosol)
   Genes: HMPREF9625_RS03820 [WP_009535689_1]

Genes: purB, HMPREF9625_RS09145, HMPREF9625_RS09325, purH, purE, HMPREF9625_RS03080, pyrB, HMPREF9625_RS03100, HMPREF9625_RS03105, HMPREF9625_RS03110, purN, gmk, purF, guaA, HMPREF9625_RS06715, guaB, pyrF, pyrE, purD, purM, HMPREF9625_RS03820, HMPREF9625_RS03800